Organism: Sequoiadendron giganteum
Source: MapMan bin assignment (PLAZA 5.0)

Genes assigned to this bin (1):
- SEGI_05295

MapMan bin: Redox homeostasis > tocopherol biosynthesis > phytyl-phosphate kinase (VTE6)
Identifier: 10.6.8
Parent bin: Redox homeostasis > tocopherol biosynthesis
